Prostaglandin biosynthesis in Phytophthora kernoviae

Class: Lipid metabolism. Proteins placed by automatic annotation (unreviewed entries).

Member: prostaglandin-E synthase (EC 5.3.99.3). Genes: BBO99_00008072 (A0A3R7J1C5)
  prostaglandin H2 = prostaglandin E2 [RHEA:12893]
  prostaglandin H2 = (12S)-hydroxy-(5Z,8E,10E)-heptadecatrienoate + malonaldehyde [RHEA:48644]
